Transport reactions in Sarcophilus harrisii (part 5 of 20)
Subsystem of 9305 (GEMsforTrophicLevels), a genome-scale metabolic model of Sarcophilus harrisii. It holds 4114 reactions and 587 genes.

609. HMR_5446
   ATP [cytosol] + H2O [cytosol] + urate [cytosol] → ADP [cytosol] + H+ [cytosol] + Pi [cytosol] + urate [extracellular]
   Genes: ABCC4
   Evidence: PMID 16586096

610. HMR_9198
   urate [extracellular] → urate [cytosol]
   Genes: SLC2A9

611. HMR_8721
   retinoate [cytosol] ⇌ retinoate [extracellular]

612. HMR_8722
   retinoate [cytosol] → retinoate [endoplasmic reticulum]

613. Retinoate Transport, Nuclear (RAtn), EC 1.5.1.12
   retinoate [cytosol] ⇌ retinoate [nucleus]
   Evidence: PMID 1503811

614. Propionate Transport, Diffusion (PPAtm)
   propanoate [cytosol] → propanoate [mitochondria]
   Evidence: PMID 8135845

615. Propionate Transport by Smct1 (PPASMCT1)
   Na+ [extracellular] + propanoate [extracellular] ⇌ Na+ [cytosol] + propanoate [cytosol]
   Genes: LOC100916840 or LOC100915525 or ENSSHAG00000027838

616. Propionate Transport, Diffusion (PPAt)
   propanoate [extracellular] → propanoate [cytosol]
   Evidence: PMID 8135845

617. HMR_4926
   H+ [cytosol] + pyruvate [cytosol] → H+ [mitochondria] + pyruvate [mitochondria]
   Genes: MPC1 or MPC2 or ENSSHAG00000031563
   Evidence: PMID 12739169, 18305372

618. HMR_5426
   acetoacetate [cytosol] + pyruvate [mitochondria] ⇌ acetoacetate [mitochondria] + pyruvate [cytosol]

619. HMR_4930
   H+ [cytosol] + pyruvate [cytosol] ⇌ H+ [peroxisome] + pyruvate [peroxisome]
   Genes: SLC16A8 or SLC16A7 or SLC16A4 or SLC16A5 or LOC116423782 or SLC16A6 or SLC16A1
   Evidence: PMID 12739169, 18305372

620. Pyruvate Transport by Smct1 (PYRSMCT1)
   Na+ [extracellular] + pyruvate [extracellular] ⇌ Na+ [cytosol] + pyruvate [cytosol]
   Genes: LOC100916840 or LOC100915525 or ENSSHAG00000027838

621. HMR_6529
   chloride [extracellular] + 2 formate [cytosol] → chloride [cytosol] + 2 formate [extracellular]
   Genes: SLC26A4

622. HMR_8670
   2 chloride [extracellular] + formate [cytosol] → 2 chloride [cytosol] + formate [extracellular]
   Genes: SLC26A6

623. HMR_8871
   formate [cytosol] ⇌ formate [nucleus]

624. HMR_5292
   acetate [cytosol] ⇌ acetate [mitochondria]
   Genes: ENSSHAG00000000042 or SLC16A13 or SLC16A12 or SLC16A9
   Evidence: PMID 11004451, 911815

625. Acetate Mitochondrial Transport via Proton Symport (ACt2m), EC 2.1.1.4
   acetate [cytosol] + H+ [cytosol] ⇌ acetate [mitochondria] + H+ [mitochondria]
   Evidence: PMID 10198029, 15755952

626. HMR_9679
   acetate [peroxisome] ⇌ acetate [cytosol]

627. HMR_8496
   acetate [cytosol] ⇌ acetate [Golgi apparatus]
   Genes: ENSSHAG00000000042 or SLC16A13 or SLC16A12 or SLC16A9

628. Free Diffusion (r0941)
   HCO3- [cytosol] ⇌ HCO3- [mitochondria]
   Evidence: PMID 911815

629. Resistance-Nodulation-Cell Division (Rnd) Tcdb:2.A.60.1.14 (r2157)
   glutathionyl-leukotriene C4 [cytosol] + HCO3- [cytosol] + Chenodeoxycholate [extracellular] → glutathionyl-leukotriene C4 [extracellular] + HCO3- [extracellular] + Chenodeoxycholate [cytosol]
   Genes: SLCO1A2
   Evidence: PMID 11076394, 11076396, 14579113

630. ATP-Binding Cassette (ABC) Tcdb:3.A.1.208.2 (r0993)
   ATP [cytosol] + H2O [cytosol] + Chenodeoxycholate [cytosol] → ADP [cytosol] + H+ [cytosol] + Pi [cytosol] + Chenodeoxycholate [extracellular]
   Genes: ABCC2
   Evidence: PMID 14716480, 15209530, 15297262

631. Glycoside-Pentoside-Hexuronide (Gph):Cation Symporter Tcdb:2.A.28.1.1 (r1495)
   2 Na+ [extracellular] + Chenodeoxycholate [extracellular] → 2 Na+ [cytosol] + Chenodeoxycholate [cytosol]
   Genes: SLC10A1
   Evidence: PMID 11076396, 11819755, 17404808, 6384004

632. Facilitated Diffusion (r0994)
   Chenodeoxycholate [cytosol] ⇌ Chenodeoxycholate [endoplasmic reticulum]
   Evidence: PMID 15975683

633. Formation of Sulfochenodeoxycholate (HC02220c)
   PAPS + Chenodeoxycholate → H+ + PAP + sulfochenodeoxycholate  (cytosol)
   Genes: ENSSHAG00000021385 or ENSSHAG00000022418 or LOC116422749 or ENSSHAG00000027508 or LOC100920297
   Evidence: PMID 19131563, 16949895

634. Resistance-Nodulation-Cell Division (Rnd) Tcdb:2.A.60.1.14 (r2158)
   HCO3- [cytosol] + S-glutathionyl-2-4-dinitrobenzene [cytosol] + Chenodeoxycholate [extracellular] → HCO3- [extracellular] + S-glutathionyl-2-4-dinitrobenzene [extracellular] + Chenodeoxycholate [cytosol]
   Genes: SLCO1A2
   Evidence: PMID 11076394, 11076396, 14579113

635. Resistance-Nodulation-Cell Division (Rnd) Tcdb:2.A.60.1.14 (r2159)
   HCO3- [cytosol] + S-glutathionyl-ethacrynic acid [cytosol] + Chenodeoxycholate [extracellular] → HCO3- [extracellular] + S-glutathionyl-ethacrynic acid [extracellular] + Chenodeoxycholate [cytosol]
   Genes: SLCO1A2
   Evidence: PMID 11076394, 11076396, 14579113

636. Resistance-Nodulation-Cell Division (Rnd) Tcdb:2.A.60.1.5 (r2238)
   HCO3- [cytosol] + S-glutathionyl-ethacrynic acid [cytosol] + 10-HETE [extracellular] → 10-HETE [cytosol] + HCO3- [extracellular] + S-glutathionyl-ethacrynic acid [extracellular]
   Genes: LOC100923007 or LOC100923273
   Evidence: PMID 11076396, 14579113

637. Transport by OATP1B Carriers into Extracellular Space (C05769te3)
   coproporphyrin I [extracellular] + HCO3- [cytosol] → coproporphyrin I [cytosol] + HCO3- [extracellular]
   Genes: LOC100923007 or LOC100923273
   Evidence: PMID 26383540

638. HMR_9649
   coproporphyrin I [cytosol] ⇌ coproporphyrin I [extracellular]

639. Transport by Atb Binding Cassette Transporter ABCc2 into Extracellular Space (C05769te), EC 3.6.3.44
   ATP [cytosol] + coproporphyrin I [cytosol] + H2O [cytosol] → ADP [cytosol] + coproporphyrin I [extracellular] + H+ [cytosol] + Pi [cytosol]
   Genes: ABCC2
   Evidence: PMID 19656454

640. Transport by OATP1B Carriers into Extracellular Space (C05770te4), EC 3.6.3.44
   coproporphyrin III [extracellular] + HCO3- [cytosol] → coproporphyrin III [cytosol] + HCO3- [extracellular]
   Genes: SLCO2B1 or LOC100923007 or LOC100923273
   Evidence: PMID 26383540

641. HMR_9650
   coproporphyrin III [cytosol] ⇌ coproporphyrin III [extracellular]

642. Transport by Atb Binding Cassette Transporter ABCc2 into Extracellular Space (C05770te)
   ATP [cytosol] + coproporphyrin III [cytosol] + H2O [cytosol] → ADP [cytosol] + coproporphyrin III [extracellular] + H+ [cytosol] + Pi [cytosol]
   Genes: ABCC2
   Evidence: PMID 19656454, 25573285

643. HMR 7903 (HMR_7903)
   malonate [cytosol] ⇌ malonate [extracellular]

644. HMR_1913
   2 ATP [cytosol] + 2 H2O [cytosol] + sulfate [cytosol] → 2 ADP [cytosol] + 2 H+ [cytosol] + 2 Pi [cytosol] + sulfate [extracellular]
   Evidence: PMID 15297262

645. HMR_7699
   2 Na+ [extracellular] + sulfate [extracellular] → 2 Na+ [cytosol] + sulfate [cytosol]
   Genes: SLC13A1 or SLC13A4

646. HMR_6530
   chloride [extracellular] + 2 sulfate [cytosol] → chloride [cytosol] + 2 sulfate [extracellular]
   Genes: SLC26A6

647. HMR_7700
   3 Na+ [extracellular] + sulfate [extracellular] → 3 Na+ [cytosol] + sulfate [cytosol]
   Genes: SLC13A1

648. HMR_7770
   sulfate [cytosol] ⇌ sulfate [lysosome]

649. HMR 9626 (HMR_9626)
   sulfate [endoplasmic reticulum] ⇌ sulfate [cytosol]

650. Active Transport (r1162), EC 4.1.3.6
   ATP [cytosol] + H2O [cytosol] + sulfate [cytosol] → ADP [cytosol] + H+ [cytosol] + Pi [cytosol] + sulfate [extracellular]
   Evidence: PMID 15297262

651. HMR_8736
   oxalate [cytosol] + 2 sulfate [extracellular] → oxalate [extracellular] + 2 sulfate [cytosol]
   Genes: SLC26A6

652. Transport of 5-Hydroxyindoleacetate (5HOXINDOAtr)
   sulfate [cytosol] + 5-hydroxyindoleacetate [extracellular] ⇌ 5-hydroxyindoleacetate [cytosol] + sulfate [extracellular]
   Genes: SLC4A1

653. HMR_9590
   2 H+ [extracellular] + sulfate [extracellular] → 2 H+ [cytosol] + sulfate [cytosol]
   Genes: SLC26A1 or SLC26A2

654. Transport of Quinolinic Acid (QULNtr)
   sulfate [cytosol] + quinolinate [extracellular] ⇌ quinolinate [cytosol] + sulfate [extracellular]
   Genes: LOC100919715

655. Folate Transport by Oats (FOLOAT2tc)
   folate [extracellular] + sulfate [cytosol] ⇌ folate [cytosol] + sulfate [extracellular]
   Genes: LOC100922431 or LOC100933518 or SLC22A7

656. Transport of Methylmalonate, Antiport with Sulphate (HC00900t2)
   methylmalonate [cytosol] + sulfate [extracellular] ⇌ sulfate [cytosol] + methylmalonate [extracellular]
   Evidence: PMID 18213522

657. Transport of Methylmalonate, Antiport with Sulphite (HC00900t1)
   methylmalonate [cytosol] + sulfite [extracellular] ⇌ sulfite [cytosol] + methylmalonate [extracellular]
   Evidence: PMID 18213522

658. Transport of Methylmalonate, Antiport with Thio-Sulphate (HC00900t3)
   methylmalonate [cytosol] + thiosulfate [extracellular] ⇌ thiosulfate [cytosol] + methylmalonate [extracellular]
   Evidence: PMID 18213522

659. Transport of Methylmalonate, Antiport with Phsophate (HC00900t4)
   methylmalonate [cytosol] + Pi [extracellular] ⇌ Pi [cytosol] + methylmalonate [extracellular]
   Evidence: PMID 18213522

660. HMR 3951 (HMR_3951)
   Na+ [cytosol] + sulfite [cytosol] ⇌ Na+ [extracellular] + sulfite [extracellular]

661. Indoxyl Sulfate Transport into the Kidney via Oat1 (Slc22A6) (INDSt)
   AKG [cytosol] + Indoxyl Sulfate [extracellular] → AKG [extracellular] + Indoxyl Sulfate [cytosol]
   Genes: LOC100919715
   Evidence: PMID 21476605, 21343587, 21303967

662. Transport of 2-Hydroxy-Glutarate, Extracellular, Antiport (2HYDOGOAT3t)
   AKG [extracellular] + 2-Hydroxy-Glutarate [cytosol] ⇌ AKG [cytosol] + 2-Hydroxy-Glutarate [extracellular]
   Genes: LOC100933518

663. Transport of Glutarate, Extracellular, Antiport (GLUTAROAT3t)
   AKG [extracellular] + Glutarate [cytosol] ⇌ AKG [cytosol] + Glutarate [extracellular]
   Genes: LOC100933518

664. Transport by Oat1/Oat3 into Extracellular Space (CE1918te)
   AKG [cytosol] + 5-hydroxytryptophol [extracellular] ⇌ 5-hydroxytryptophol [cytosol] + AKG [extracellular]
   Genes: LOC100933518 or LOC100919715
   Evidence: PMID 14737013

665. HMR_8771
   ATP [cytosol] + GSH [cytosol] + H2O [cytosol] → ADP [cytosol] + GSH [mitochondria] + H+ [cytosol] + Pi [cytosol]

666. HMR_5442
   ATP [cytosol] + GSH [cytosol] + H2O [cytosol] → ADP [cytosol] + GSH [extracellular] + H+ [cytosol] + Pi [cytosol]
   Genes: ABCC5

667. HMR_9014
   GSH [cytosol] → GSH [peroxisome]

668. HMR_1035
   GSH [cytosol] ⇌ GSH [endoplasmic reticulum]

669. Utilized Transport (r1493), EC 1.8.1.9
   GSH [cytosol] → GSH [extracellular]
   Evidence: PMID 15845416

670. HMR_4977
   acetoacetate [cytosol] + H+ [cytosol] → acetoacetate [mitochondria] + H+ [mitochondria]
   Genes: SLC16A1
   Evidence: PMID 12739169, 18305372

671. Acetoacetate Intracellular Transport Unknown Mechanism (ACACtx), EC 2.3.1.16
   acetoacetate [cytosol] ⇌ acetoacetate [peroxisome]

672. HMR_5016
   (R)-3-hydroxybutanoate [cytosol] + H+ [cytosol] → (R)-3-hydroxybutanoate [mitochondria] + H+ [mitochondria]
   Genes: SLC16A1
   Evidence: PMID 12739169, 18305372

673. HMR_5015
   (R)-3-hydroxybutanoate [mitochondria] + H+ [inner mitochondria] → (R)-3-hydroxybutanoate [cytosol] + H+ [mitochondria]

674. HMR_8075
   2-hydroxybutyrate [extracellular] + H+ [extracellular] → 2-hydroxybutyrate [cytosol] + H+ [cytosol]
   Genes: SLC16A7 or SLC16A1

675. Transport of Folate (FOLTle)
   folate [extracellular] + H+ [extracellular] → folate [cytosol] + H+ [cytosol]
   Genes: SLC46A1
   Evidence: PMID 19762432

676. HMR_6526
   2 chloride [extracellular] + Na+ [extracellular] + NH4+ [extracellular] → 2 chloride [cytosol] + Na+ [cytosol] + NH4+ [cytosol]
   Genes: SLC12A2 or SLC12A1

677. HMR_6527
   chloride [extracellular] + NH4+ [extracellular] → chloride [cytosol] + NH4+ [cytosol]
   Genes: SLC12A6 or SLC12A4 or SLC12A7

678. HMR_8671
   chloride [extracellular] + 2 iodide [cytosol] → chloride [cytosol] + 2 iodide [extracellular]
   Genes: SLC26A4

679. HMR 6989 (HMR_6989)
   iodide [extracellular] + Na+ [extracellular] → iodide [cytosol] + Na+ [cytosol]
   Genes: SLC5A5

680. HMR_7739
   iodide [cytosol] → iodide [extracellular]
   Genes: LOC100916840 or LOC100915525 or ENSSHAG00000027838

681. HMR_8924
   iodide [extracellular] + 2 Na+ [extracellular] → iodide [cytosol] + 2 Na+ [cytosol]
   Genes: SLC5A5

682. HMR_6990
   iodide [cytosol] ⇌ iodide [endoplasmic reticulum]

683. HMR_9591
   alanine [extracellular] + chloride [extracellular] + 2 Na+ [extracellular] → alanine [cytosol] + chloride [cytosol] + 2 Na+ [cytosol]
   Genes: SLC6A9

684. HMR_5458
   alanine [cytosol] + glycine [extracellular] ⇌ alanine [extracellular] + glycine [cytosol]
   Genes: SLC7A5 or SLC3A2 or SLC7A10
   Evidence: PMID 14770309, 14770310

685. HMR_5077
   alanine [extracellular] → alanine [cytosol]
   Genes: (SLC3A2 and SLC7A8) or LOC100922597 or SLC7A5 or SLC36A1 or SLC7A1 or SLC7A2 or SLC7A7 or SLC43A1 or SLC7A10 or LOC100921121 or SLC43A2
   Evidence: PMID 12930836, 16288981, 911815, 10049700, 10574970, 11389679, 11557028, 11564694, 12824232, 14574404

686. HMR_5473
   alanine [cytosol] + glutamine [extracellular] ⇌ alanine [extracellular] + glutamine [cytosol]
   Genes: SLC7A5 or SLC3A2 or SLC7A10
   Evidence: PMID 14770309, 14770310

687. HMR_5305
   alanine [extracellular] + Na+ [extracellular] → alanine [cytosol] + Na+ [cytosol]
   Genes: SLC6A15 or SLC38A4 or SLC7A1 or SLC38A2 or LOC100933336 or SLC7A2 or SLC6A19 or SLC1A5 or SLC1A4
   Evidence: PMID 12845534, 10823827, 11452978, 15632147

688. HMR_5474
   alanine [cytosol] + serine [extracellular] ⇌ alanine [extracellular] + serine [cytosol]
   Genes: SLC7A5
   Evidence: PMID 14770309, 14770310

689. HMR_5307
   alanine [extracellular] + H+ [cytosol] + 2 Na+ [extracellular] → alanine [cytosol] + H+ [extracellular] + 2 Na+ [cytosol]
   Genes: SLC38A3 or ENSSHAG00000022637

690. HMR_5475
   alanine [cytosol] + methionine [extracellular] ⇌ alanine [extracellular] + methionine [cytosol]
   Genes: SLC7A5
   Evidence: PMID 14770309, 14770310

691. HMR_5476
   alanine [cytosol] + tryptophan [extracellular] ⇌ alanine [extracellular] + tryptophan [cytosol]
   Genes: SLC7A5
   Evidence: PMID 14770309, 14770310

692. HMR_5477
   alanine [cytosol] + phenylalanine [extracellular] ⇌ alanine [extracellular] + phenylalanine [cytosol]
   Genes: SLC7A5
   Evidence: PMID 14770309, 14770310

693. HMR_5478
   alanine [cytosol] + tyrosine [extracellular] ⇌ alanine [extracellular] + tyrosine [cytosol]
   Genes: SLC7A5
   Evidence: PMID 14770309, 14770310

694. HMR_5479
   alanine [cytosol] + cysteine [extracellular] ⇌ alanine [extracellular] + cysteine [cytosol]
   Genes: SLC7A5
   Evidence: PMID 14770309, 14770310

695. HMR_5480
   alanine [cytosol] + leucine [extracellular] ⇌ alanine [extracellular] + leucine [cytosol]
   Genes: SLC7A5
   Evidence: PMID 14770309, 14770310

696. HMR_5481
   alanine [cytosol] + proline [extracellular] ⇌ alanine [extracellular] + proline [cytosol]
   Genes: SLC7A5
   Evidence: PMID 14770309, 14770310

697. HMR_5482
   alanine [cytosol] + asparagine [extracellular] ⇌ alanine [extracellular] + asparagine [cytosol]
   Genes: SLC7A5
   Evidence: PMID 14770309, 14770310

698. HMR_5483
   alanine [cytosol] + valine [extracellular] ⇌ alanine [extracellular] + valine [cytosol]
   Genes: SLC7A5
   Evidence: PMID 14770309, 14770310

699. HMR_5484
   alanine [cytosol] + threonine [extracellular] ⇌ alanine [extracellular] + threonine [cytosol]
   Genes: SLC7A5
   Evidence: PMID 14770309, 14770310

700. HMR_5485
   alanine [cytosol] + homoserine [extracellular] ⇌ alanine [extracellular] + homoserine [cytosol]
   Genes: SLC7A5
   Evidence: PMID 14770309, 14770310

701. HMR_5486
   alanine [cytosol] + isoleucine [extracellular] ⇌ alanine [extracellular] + isoleucine [cytosol]
   Genes: SLC7A5
   Evidence: PMID 14770309, 14770310

702. HMR_5602
   alanine [extracellular] + glycine [cytosol] + Na+ [extracellular] → alanine [cytosol] + glycine [extracellular] + Na+ [cytosol]
   Genes: SLC7A5 or SLC7A6
   Evidence: PMID 14770309, 14770310

703. HMR_5587
   alanine [cytosol] + glycine [extracellular] + Na+ [extracellular] → alanine [extracellular] + glycine [cytosol] + Na+ [cytosol]
   Genes: SLC7A5 or SLC7A6
   Evidence: PMID 14770309, 14770310

704. HMR_5603
   alanine [extracellular] + glutamine [cytosol] + Na+ [extracellular] → alanine [cytosol] + glutamine [extracellular] + Na+ [cytosol]
   Genes: SLC7A6 or SLC1A5
   Evidence: PMID 14770309, 14770310

705. HMR_5618
   alanine [cytosol] + glutamine [extracellular] + Na+ [extracellular] → alanine [extracellular] + glutamine [cytosol] + Na+ [cytosol]
   Genes: SLC7A6 or SLC1A5
   Evidence: PMID 14770309, 14770310

706. HMR_5604
   alanine [extracellular] + Na+ [extracellular] + serine [cytosol] → alanine [cytosol] + Na+ [cytosol] + serine [extracellular]
   Genes: SLC7A6 or SLC1A5 or SLC1A4
   Evidence: PMID 14770309, 14770310

707. HMR_5633
   alanine [cytosol] + Na+ [extracellular] + serine [extracellular] → alanine [extracellular] + Na+ [cytosol] + serine [cytosol]
   Genes: SLC7A6 or SLC1A5 or SLC1A4
   Evidence: PMID 14770309, 14770310

708. HMR_5605
   alanine [extracellular] + methionine [cytosol] + Na+ [extracellular] → alanine [cytosol] + methionine [extracellular] + Na+ [cytosol]
   Genes: SLC7A5 or SLC7A6
   Evidence: PMID 14770309, 14770310

709. HMR_5648
   alanine [cytosol] + methionine [extracellular] + Na+ [extracellular] → alanine [extracellular] + methionine [cytosol] + Na+ [cytosol]
   Genes: SLC7A5 or SLC7A6
   Evidence: PMID 14770309, 14770310

710. HMR_5606
   alanine [extracellular] + Na+ [extracellular] + tryptophan [cytosol] → alanine [cytosol] + Na+ [cytosol] + tryptophan [extracellular]
   Genes: SLC7A5 or SLC7A6
   Evidence: PMID 14770309, 14770310

711. HMR_5663
   alanine [cytosol] + Na+ [extracellular] + tryptophan [extracellular] → alanine [extracellular] + Na+ [cytosol] + tryptophan [cytosol]
   Genes: SLC7A5 or SLC7A6
   Evidence: PMID 14770309, 14770310

712. HMR_5607
   alanine [extracellular] + Na+ [extracellular] + phenylalanine [cytosol] → alanine [cytosol] + Na+ [cytosol] + phenylalanine [extracellular]
   Genes: SLC7A5 or SLC7A6
   Evidence: PMID 14770309, 14770310

713. HMR_5678
   alanine [cytosol] + Na+ [extracellular] + phenylalanine [extracellular] → alanine [extracellular] + Na+ [cytosol] + phenylalanine [cytosol]
   Genes: SLC7A6
   Evidence: PMID 14770309, 14770310

714. HMR_5608
   alanine [extracellular] + Na+ [extracellular] + tyrosine [cytosol] → alanine [cytosol] + Na+ [cytosol] + tyrosine [extracellular]
   Genes: SLC7A5 or SLC7A6
   Evidence: PMID 14770309, 14770310

715. HMR_5693
   alanine [cytosol] + Na+ [extracellular] + tyrosine [extracellular] → alanine [extracellular] + Na+ [cytosol] + tyrosine [cytosol]
   Genes: SLC7A6
   Evidence: PMID 14770309, 14770310

716. HMR_5609
   alanine [extracellular] + cysteine [cytosol] + Na+ [extracellular] → alanine [cytosol] + cysteine [extracellular] + Na+ [cytosol]
   Genes: SLC7A6 or SLC1A5 or SLC1A4
   Evidence: PMID 14770309, 14770310

717. HMR_5708
   alanine [cytosol] + cysteine [extracellular] + Na+ [extracellular] → alanine [extracellular] + cysteine [cytosol] + Na+ [cytosol]
   Genes: SLC7A6 or SLC1A5 or SLC1A4
   Evidence: PMID 14770309, 14770310

718. HMR_5610
   alanine [extracellular] + leucine [cytosol] + Na+ [extracellular] → alanine [cytosol] + leucine [extracellular] + Na+ [cytosol]
   Genes: SLC7A5 or SLC7A6
   Evidence: PMID 14770309, 14770310

719. HMR_5723
   alanine [cytosol] + leucine [extracellular] + Na+ [extracellular] → alanine [extracellular] + leucine [cytosol] + Na+ [cytosol]
   Genes: SLC7A6
   Evidence: PMID 14770309, 14770310

720. HMR_5611
   alanine [extracellular] + Na+ [extracellular] + proline [cytosol] → alanine [cytosol] + Na+ [cytosol] + proline [extracellular]
   Genes: SLC7A5 or SLC7A6
   Evidence: PMID 14770309, 14770310

721. HMR_5738
   alanine [cytosol] + Na+ [extracellular] + proline [extracellular] → alanine [extracellular] + Na+ [cytosol] + proline [cytosol]
   Genes: SLC7A6
   Evidence: PMID 14770309, 14770310

722. HMR_5612
   alanine [extracellular] + asparagine [cytosol] + Na+ [extracellular] → alanine [cytosol] + asparagine [extracellular] + Na+ [cytosol]
   Genes: SLC7A6 or SLC1A5
   Evidence: PMID 14770309, 14770310

723. HMR_5753
   alanine [cytosol] + asparagine [extracellular] + Na+ [extracellular] → alanine [extracellular] + asparagine [cytosol] + Na+ [cytosol]
   Genes: SLC7A6 or SLC1A5
   Evidence: PMID 14770309, 14770310

724. HMR_5613
   alanine [extracellular] + Na+ [extracellular] + valine [cytosol] → alanine [cytosol] + Na+ [cytosol] + valine [extracellular]
   Genes: SLC7A5 or SLC7A6
   Evidence: PMID 14770309, 14770310

725. HMR_5768
   alanine [cytosol] + Na+ [extracellular] + valine [extracellular] → alanine [extracellular] + Na+ [cytosol] + valine [cytosol]
   Genes: SLC7A6
   Evidence: PMID 14770309, 14770310

726. HMR_5614
   alanine [extracellular] + Na+ [extracellular] + threonine [cytosol] → alanine [cytosol] + Na+ [cytosol] + threonine [extracellular]
   Genes: SLC7A6 or SLC1A5 or SLC1A4
   Evidence: PMID 14770309, 14770310

727. HMR_5783
   alanine [cytosol] + Na+ [extracellular] + threonine [extracellular] → alanine [extracellular] + Na+ [cytosol] + threonine [cytosol]
   Genes: SLC7A6 or SLC1A5 or SLC1A4
   Evidence: PMID 14770309, 14770310

728. HMR_5615
   alanine [extracellular] + homoserine [cytosol] + Na+ [extracellular] → alanine [cytosol] + homoserine [extracellular] + Na+ [cytosol]
   Genes: SLC7A5 or SLC7A6
   Evidence: PMID 14770309, 14770310

729. HMR_5798
   alanine [cytosol] + homoserine [extracellular] + Na+ [extracellular] → alanine [extracellular] + homoserine [cytosol] + Na+ [cytosol]
   Genes: SLC7A6
   Evidence: PMID 14770309, 14770310

730. HMR_5616
   alanine [extracellular] + isoleucine [cytosol] + Na+ [extracellular] → alanine [cytosol] + isoleucine [extracellular] + Na+ [cytosol]
   Genes: SLC7A5 or SLC7A6
   Evidence: PMID 14770309, 14770310

731. HMR_5813
   alanine [cytosol] + isoleucine [extracellular] + Na+ [extracellular] → alanine [extracellular] + isoleucine [cytosol] + Na+ [cytosol]
   Genes: SLC7A6
   Evidence: PMID 14770309, 14770310

732. HMR_5832
   alanine [extracellular] + lysine [cytosol] + Na+ [extracellular] → alanine [cytosol] + lysine [extracellular] + Na+ [cytosol]
   Genes: SLC7A6
   Evidence: PMID 14770309, 14770310

733. HMR_5908
   alanine [cytosol] + lysine [extracellular] → alanine [extracellular] + lysine [cytosol]
   Genes: SLC7A9 and SLC7A6 and SLC3A1
   Evidence: PMID 14770309, 14770310

734. HMR_5833
   alanine [extracellular] + arginine [cytosol] + Na+ [extracellular] → alanine [cytosol] + arginine [extracellular] + Na+ [cytosol]
   Genes: SLC7A6
   Evidence: PMID 14770309, 14770310

735. HMR_5924
   alanine [cytosol] + arginine [extracellular] → alanine [extracellular] + arginine [cytosol]
   Genes: SLC7A9 and SLC7A6 and SLC3A1
   Evidence: PMID 14770309, 14770310

736. HMR_5834
   alanine [extracellular] + Na+ [extracellular] + ornithine [cytosol] → alanine [cytosol] + Na+ [cytosol] + ornithine [extracellular]
   Genes: SLC7A6
   Evidence: PMID 14770309, 14770310

737. HMR_5940
   alanine [cytosol] + ornithine [extracellular] → alanine [extracellular] + ornithine [cytosol]
   Genes: SLC7A9 and SLC7A6 and SLC3A1
   Evidence: PMID 14770309, 14770310

738. HMR_5835
   alanine [extracellular] + histidine [cytosol] + Na+ [extracellular] → alanine [cytosol] + histidine [extracellular] + Na+ [cytosol]
   Genes: SLC7A6
   Evidence: PMID 14770309, 14770310

739. HMR_5956
   alanine [cytosol] + histidine [extracellular] → alanine [extracellular] + histidine [cytosol]
   Genes: SLC7A9 and SLC7A6 and SLC3A1
   Evidence: PMID 14770309, 14770310

740. HMR_5836
   alanine [extracellular] + citrulline [cytosol] + Na+ [extracellular] → alanine [cytosol] + citrulline [extracellular] + Na+ [cytosol]
   Genes: SLC7A6
   Evidence: PMID 14770309, 14770310

741. HMR_5972
   alanine [cytosol] + citrulline [extracellular] → alanine [extracellular] + citrulline [cytosol]
   Genes: SLC7A9 and SLC7A6 and SLC3A1
   Evidence: PMID 14770309, 14770310

742. HMR_6372
   alanine [extracellular] + H+ [extracellular] → alanine [cytosol] + H+ [cytosol]
   Genes: LOC100922597 or SLC36A1 or SLC36A4 or LOC100921121
   Evidence: PMID 12748860

743. HMR_5113
   alanine [cytosol] → alanine [mitochondria]
   Genes: SFXN1
   Evidence: PMID 30442778

744. HMR 4790 (HMR_4790)
   alanine [cytosol] ⇌ alanine [peroxisome]

745. L-Alanine Reversible Transport via Proton Symport, Lysosomal (ALAt2rL)
   alanine [lysosome] + H+ [lysosome] ⇌ alanine [cytosol] + H+ [cytosol]
   Genes: LOC100922597 or SLC36A1 or LOC100921121
   Evidence: PMID 11390972, 11959859

746. Transport of L-Cystine in Exchange of L-Alanine by B0, +At Transporter (CYSTALArBATtc)
   alanine [cytosol] + cystine [extracellular] → alanine [extracellular] + cystine [cytosol]
   Genes: SLC7A9 and SLC3A1
   Evidence: PMID 10958334, 19184091, 18195088, 11546643

747. HMR 9605 (HMR_9605)
   alanine [extracellular] + H+ [cytosol] + Na+ [extracellular] → alanine [cytosol] + H+ [extracellular] + Na+ [cytosol]
   Genes: ENSSHAG00000022637

748. Transport of Alanine by Y+Lat1 Or Y+Lat2 with Symporter of H (ALAyLATthc)
   alanine [extracellular] + arginine [cytosol] + H+ [extracellular] → alanine [cytosol] + arginine [extracellular] + H+ [cytosol]
   Genes: (SLC7A6 and SLC3A2) or (SLC3A2 and SLC7A7)
   Evidence: PMID 11546643, 18195088

749. HMR_5068
   arginine [extracellular] → arginine [cytosol]
   Genes: SLC38A4 or SLC7A1 or SLC7A2
   Evidence: PMID 17466261, 7718542, 10049700, 10072483, 10391915, 10574970, 11004451, 11311135, 11389679, 11557028, 11564694, 11742812, 11827462, 12117417, 12824232, 14574404, 14770310, 7690540, 9751058, 9759917, 12883891, 16288981, 1904693, 4424190, 6432599, 9868191, 15465786, 16082501

750. HMR_5578
   arginine [cytosol] + lysine [extracellular] ⇌ arginine [extracellular] + lysine [cytosol]
   Genes: SLC7A5 or SLC7A6 or SLC3A2
   Evidence: PMID 14770309, 14770310

751. HMR_5582
   arginine [cytosol] + ornithine [extracellular] ⇌ arginine [extracellular] + ornithine [cytosol]
   Genes: SLC7A5 or SLC7A6
   Evidence: PMID 14770309, 14770310

752. HMR_5583
   arginine [cytosol] + histidine [extracellular] ⇌ arginine [extracellular] + histidine [cytosol]
   Genes: SLC7A5 or SLC7A6
   Evidence: PMID 14770309, 14770310

753. HMR_5584
   arginine [cytosol] + citrulline [extracellular] ⇌ arginine [extracellular] + citrulline [cytosol]
   Genes: SLC7A5 or SLC7A6
   Evidence: PMID 14770309, 14770310

754. HMR_5923
   arginine [extracellular] + glycine [cytosol] → arginine [cytosol] + glycine [extracellular]
   Genes: SLC7A9 and SLC7A6 and SLC3A1
   Evidence: PMID 14770309, 14770310

755. HMR_5828
   arginine [cytosol] + glycine [extracellular] + Na+ [extracellular] → arginine [extracellular] + glycine [cytosol] + Na+ [cytosol]
   Genes: SLC7A6
   Evidence: PMID 14770309, 14770310

756. HMR_5925
   arginine [extracellular] + glutamine [cytosol] → arginine [cytosol] + glutamine [extracellular]
   Genes: SLC7A9 and SLC7A6 and SLC3A1
   Evidence: PMID 14770309, 14770310

757. HMR_5838
   arginine [cytosol] + glutamine [extracellular] + Na+ [extracellular] → arginine [extracellular] + glutamine [cytosol] + Na+ [cytosol]
   Genes: SLC7A6
   Evidence: PMID 14770309, 14770310

758. HMR_5926
   arginine [extracellular] + serine [cytosol] → arginine [cytosol] + serine [extracellular]
   Genes: SLC7A9 and SLC7A6 and SLC3A1
   Evidence: PMID 14770309, 14770310

759. HMR_5843
   arginine [cytosol] + Na+ [extracellular] + serine [extracellular] → arginine [extracellular] + Na+ [cytosol] + serine [cytosol]
   Genes: SLC7A6
   Evidence: PMID 14770309, 14770310

760. HMR_5927
   arginine [extracellular] + methionine [cytosol] → arginine [cytosol] + methionine [extracellular]
   Genes: SLC7A9 and SLC7A6 and SLC3A1
   Evidence: PMID 14770309, 14770310

761. HMR_5848
   arginine [cytosol] + methionine [extracellular] + Na+ [extracellular] → arginine [extracellular] + methionine [cytosol] + Na+ [cytosol]
   Genes: SLC7A6
   Evidence: PMID 14770309, 14770310

762. HMR_5928
   arginine [extracellular] + tryptophan [cytosol] → arginine [cytosol] + tryptophan [extracellular]
   Genes: SLC7A9 and SLC7A6 and SLC3A1
   Evidence: PMID 14770309, 14770310

763. HMR_5853
   arginine [cytosol] + Na+ [extracellular] + tryptophan [extracellular] → arginine [extracellular] + Na+ [cytosol] + tryptophan [cytosol]
   Genes: SLC7A6
   Evidence: PMID 14770309, 14770310

764. HMR_5929
   arginine [extracellular] + phenylalanine [cytosol] → arginine [cytosol] + phenylalanine [extracellular]
   Genes: SLC7A9 and SLC7A6 and SLC3A1
   Evidence: PMID 14770309, 14770310

765. HMR_5858
   arginine [cytosol] + Na+ [extracellular] + phenylalanine [extracellular] → arginine [extracellular] + Na+ [cytosol] + phenylalanine [cytosol]
   Genes: SLC7A6
   Evidence: PMID 14770309, 14770310

766. HMR_5930
   arginine [extracellular] + tyrosine [cytosol] → arginine [cytosol] + tyrosine [extracellular]
   Genes: SLC7A9 and SLC7A6 and SLC3A1
   Evidence: PMID 14770309, 14770310

767. HMR_5863
   arginine [cytosol] + Na+ [extracellular] + tyrosine [extracellular] → arginine [extracellular] + Na+ [cytosol] + tyrosine [cytosol]
   Genes: SLC7A6
   Evidence: PMID 14770309, 14770310

768. HMR_5931
   arginine [extracellular] + cysteine [cytosol] → arginine [cytosol] + cysteine [extracellular]
   Genes: SLC7A9 and SLC7A6 and SLC3A1
   Evidence: PMID 14770309, 14770310

769. HMR_5868
   arginine [cytosol] + cysteine [extracellular] + Na+ [extracellular] → arginine [extracellular] + cysteine [cytosol] + Na+ [cytosol]
   Genes: SLC7A6
   Evidence: PMID 14770309, 14770310

770. HMR_5932
   arginine [extracellular] + leucine [cytosol] → arginine [cytosol] + leucine [extracellular]
   Genes: SLC7A9 and SLC7A6 and SLC3A1
   Evidence: PMID 14770309, 14770310

771. HMR_5873
   arginine [cytosol] + leucine [extracellular] + Na+ [extracellular] → arginine [extracellular] + leucine [cytosol] + Na+ [cytosol]
   Genes: SLC7A6 or SLC3A2 or SLC7A7
   Evidence: PMID 14770309, 14770310

772. HMR_5933
   arginine [extracellular] + proline [cytosol] → arginine [cytosol] + proline [extracellular]
   Genes: SLC7A9 and SLC7A6 and SLC3A1
   Evidence: PMID 14770309, 14770310

773. HMR_5878
   arginine [cytosol] + Na+ [extracellular] + proline [extracellular] → arginine [extracellular] + Na+ [cytosol] + proline [cytosol]
   Genes: SLC7A6
   Evidence: PMID 14770309, 14770310

774. HMR_5934
   arginine [extracellular] + asparagine [cytosol] → arginine [cytosol] + asparagine [extracellular]
   Genes: SLC7A9 and SLC7A6 and SLC3A1
   Evidence: PMID 14770309, 14770310

775. HMR_5883
   arginine [cytosol] + asparagine [extracellular] + Na+ [extracellular] → arginine [extracellular] + asparagine [cytosol] + Na+ [cytosol]
   Genes: SLC7A6
   Evidence: PMID 14770309, 14770310

776. HMR_5935
   arginine [extracellular] + valine [cytosol] → arginine [cytosol] + valine [extracellular]
   Genes: SLC7A9 and SLC7A6 and SLC3A1
   Evidence: PMID 14770309, 14770310

777. HMR_5888
   arginine [cytosol] + Na+ [extracellular] + valine [extracellular] → arginine [extracellular] + Na+ [cytosol] + valine [cytosol]
   Genes: SLC7A6
   Evidence: PMID 14770309, 14770310

778. HMR_5936
   arginine [extracellular] + threonine [cytosol] → arginine [cytosol] + threonine [extracellular]
   Genes: SLC7A9 and SLC7A6 and SLC3A1
   Evidence: PMID 14770309, 14770310

779. HMR_5893
   arginine [cytosol] + Na+ [extracellular] + threonine [extracellular] → arginine [extracellular] + Na+ [cytosol] + threonine [cytosol]
   Genes: SLC7A6
   Evidence: PMID 14770309, 14770310

780. HMR_5937
   arginine [extracellular] + homoserine [cytosol] → arginine [cytosol] + homoserine [extracellular]
   Genes: SLC7A9 and SLC7A6 and SLC3A1
   Evidence: PMID 14770309, 14770310

781. HMR_5898
   arginine [cytosol] + homoserine [extracellular] + Na+ [extracellular] → arginine [extracellular] + homoserine [cytosol] + Na+ [cytosol]
   Genes: SLC7A6
   Evidence: PMID 14770309, 14770310

782. HMR_5938
   arginine [extracellular] + isoleucine [cytosol] → arginine [cytosol] + isoleucine [extracellular]
   Genes: SLC7A9 and SLC7A6 and SLC3A1
   Evidence: PMID 14770309, 14770310

783. HMR_5903
   arginine [cytosol] + isoleucine [extracellular] + Na+ [extracellular] → arginine [extracellular] + isoleucine [cytosol] + Na+ [cytosol]
   Genes: SLC7A6
   Evidence: PMID 14770309, 14770310

784. HMR_9592
   arginine [extracellular] + chloride [extracellular] + 2 Na+ [extracellular] → arginine [cytosol] + chloride [cytosol] + 2 Na+ [cytosol]
   Genes: SLC6A9

785. HMR_6308
   arginine [cytosol] + ornithine [mitochondria] + H+ [inner mitochondria] → arginine [mitochondria] + H+ [mitochondria] + ornithine [cytosol]
   Genes: SLC25A15
   Evidence: PMID 14598172

786. HMR_6307
   arginine [mitochondria] + ornithine [cytosol] + H+ [inner mitochondria] → arginine [cytosol] + H+ [mitochondria] + ornithine [mitochondria]
   Genes: SLC25A15
   Evidence: PMID 14598172

787. HMR_6323
   arginine [cytosol] + H+ [inner mitochondria] → arginine [mitochondria] + H+ [mitochondria]
   Genes: SLC25A15
   Evidence: PMID 14598172, 18406340

788. HMR_6324
   arginine [mitochondria] + H+ [cytosol] → arginine [cytosol] + H+ [mitochondria]
   Genes: SLC25A15
   Evidence: PMID 14598172, 8132483

789. Arginine Mitochondrial Transport via Ornithine Carrier (ARGtm), EC 4.3.2.1
   arginine [cytosol] + H+ [mitochondria] ⇌ arginine [mitochondria] + H+ [cytosol]
   Genes: SLC25A15
   Evidence: PMID 14598172

790. Transport of Glutamine by Y+Lat1 Or Y+Lat2 with Symporter of H (GLNyLATthc)
   arginine [cytosol] + glutamine [extracellular] + H+ [extracellular] → arginine [extracellular] + glutamine [cytosol] + H+ [cytosol]
   Genes: (SLC7A6 and SLC3A2) or (SLC3A2 and SLC7A7)
   Evidence: PMID 11546643, 18195088

791. Arginine Transport by B0At3 (ARGB0AT3tc)
   arginine [extracellular] + chloride [extracellular] + Na+ [extracellular] → arginine [cytosol] + chloride [cytosol] + Na+ [cytosol]
   Genes: CLTRN and SLC6A18

792. Transport of L-Histidine by Y+Lat1 Or Y+Lat2 Transporters (HISyLATtc)
   arginine [cytosol] + histidine [extracellular] + Na+ [extracellular] → arginine [extracellular] + histidine [cytosol] + Na+ [cytosol]
   Genes: (SLC7A6 and SLC3A2) or (SLC3A2 and SLC7A7)
   Evidence: PMID 11546643, 18195088

793. Putrescine Export via Putrescine/Arginine Exchanger (PTRCARGte), EC 3.6.3.44
   arginine [extracellular] + putrescine [cytosol] → arginine [cytosol] + putrescine [extracellular]
   Genes: SLC3A2 and SLC7A7

794. Transport of Histidine by Y+Lat1 Or Y+Lat2 with Symporter of H (HISyLATthc)
   arginine [cytosol] + H+ [extracellular] + histidine [extracellular] → arginine [extracellular] + H+ [cytosol] + histidine [cytosol]
   Genes: (SLC7A6 and SLC3A2) or (SLC3A2 and SLC7A7)
   Evidence: PMID 11546643, 18195088

795. Transport by Y+Lat-2 into Extracellular Space (ARGN1ASPMDte)
   arginine [extracellular] + N1-acetylspermidine [cytosol] → arginine [cytosol] + N1-acetylspermidine [extracellular]
   Genes: SLC7A6 and SLC3A2
   Evidence: PMID 18660501

796. Transport of Leucine by Y+Lat1 Or Y+Lat2 with Symporter of H (LEUyLAThtc)
   arginine [cytosol] + H+ [extracellular] + leucine [extracellular] → arginine [extracellular] + H+ [cytosol] + leucine [cytosol]
   Genes: (SLC7A6 and SLC3A2) or (SLC3A2 and SLC7A7)
   Evidence: PMID 11546643, 18195088

797. HMR_5085
   leucine [cytosol] ⇌ leucine [extracellular]
   Genes: (SLC3A2 and SLC7A8) or LOC100922597 or SLC7A5 or SLC36A1 or SLC7A1 or SLC7A2 or SLC7A7 or SLC43A1 or LOC100921121 or SLC43A2
   Evidence: PMID 12930836, 16288981, 911815, 10049700, 10574970, 11389679, 11557028, 11564694, 12824232, 14574404

798. HMR_5315
   leucine [extracellular] + Na+ [extracellular] → leucine [cytosol] + Na+ [cytosol]
   Genes: SLC6A15 or SLC38A4 or SLC7A1 or SLC3A2 or SLC38A2 or LOC100933336 or SLC7A2 or SLC6A19
   Evidence: PMID 12930836, 17322374

799. HMR_5466
   glycine [cytosol] + leucine [extracellular] ⇌ glycine [extracellular] + leucine [cytosol]
   Genes: SLC7A5
   Evidence: PMID 14770309, 14770310

800. HMR_5076
   glycine [extracellular] → glycine [cytosol]
   Genes: (SLC3A2 and SLC7A8) or LOC100922597 or SLC7A5 or SLC36A1 or SLC7A1 or SLC7A2 or SLC7A7 or SLC43A1 or SLC7A10 or SLC6A18 or LOC100921121 or SLC43A2
   Evidence: PMID 12930836, 16288981, 911815, 10049700, 10574970, 11389679, 11557028, 11564694, 12824232, 14574404

801. HMR_5459
   glutamine [cytosol] + glycine [extracellular] ⇌ glutamine [extracellular] + glycine [cytosol]
   Genes: SLC7A5
   Evidence: PMID 14770309, 14770310

802. HMR_5078
   glutamine [cytosol] ⇌ glutamine [extracellular]
   Genes: (SLC3A2 and SLC7A8) or LOC100922597 or SLC7A5 or SLC36A1 or SLC7A1 or SLC7A2 or SLC7A7 or SLC43A1 or LOC100921121 or SLC43A2
   Evidence: PMID 12930836, 16288981, 911815, 10049700, 10574970, 11389679, 11557028, 11564694, 12824232, 14574404